Organism: Bizionia argentinensis JUB59. Proteins placed by automatic annotation (unreviewed entries).

Member: tRNA (guanine(46)-N(7))-methyltransferase (EC 2.1.1.33). Genes: trmB (BZARG_561, G2EHH4)
  guanosine(46) in tRNA + S-adenosyl-L-methionine = N(7)-methylguanosine(46) in tRNA + S-adenosyl-L-homocysteine [RHEA:42708]

Pathway: N(7)-methylguanine-tRNA biosynthesis (trna modification) in Bizionia argentinensis JUB59.
